Glutathione metabolism in Geodermatophilus siccatus

Class: Sulfur metabolism. Proteins placed by automatic annotation (unreviewed entries).

Member: glutathione gamma-glutamate hydrolase (EC 3.4.19.13); gamma-glutamyltransferase (EC 2.3.2.2). Genes: SAMN05660642_03923 (A0A1G9Y7P4)
  an S-substituted glutathione + H2O = an S-substituted L-cysteinylglycine + L-glutamate [RHEA:59468]
  glutathione + H2O = L-cysteinylglycine + L-glutamate [RHEA:28807]
  an N-terminal (5-L-glutamyl)-[peptide] + an alpha-amino acid = 5-L-glutamyl amino acid + an N-terminal L-alpha-aminoacyl-[peptide] [RHEA:23904]
